# glysoja_007083 targets

Organism: Glycine soja
Source: PlantRegMap
Method: promoter scan with the factor's binding motif, no further support

Genes with the motif in their promoter (710):
glysoja_000147, glysoja_000232, glysoja_000291, glysoja_000381, glysoja_000394, glysoja_000398, glysoja_000452, glysoja_000473, glysoja_000604, glysoja_000719, glysoja_000756, glysoja_000846, glysoja_000847, glysoja_000962, glysoja_000977, glysoja_001016, glysoja_001292, glysoja_001540, glysoja_001552, glysoja_001595, glysoja_001662, glysoja_001669, glysoja_001685, glysoja_001836, glysoja_001930,
glysoja_001970, glysoja_001998, glysoja_002040, glysoja_002201, glysoja_002206, glysoja_002211, glysoja_002327, glysoja_002351, glysoja_002426, glysoja_002915, glysoja_002964, glysoja_003039, glysoja_003181, glysoja_003245, glysoja_003246, glysoja_003261, glysoja_003295, glysoja_003299, glysoja_003547, glysoja_003623, glysoja_003699, glysoja_003719, glysoja_003725, glysoja_003754, glysoja_003772,
glysoja_003864, glysoja_003905, glysoja_003974, glysoja_003996, glysoja_004046, glysoja_004053, glysoja_004067, glysoja_004274, glysoja_004488, glysoja_004534, glysoja_004672, glysoja_004706, glysoja_004747, glysoja_004777, glysoja_004841, glysoja_004936, glysoja_004939, glysoja_004950, glysoja_005006, glysoja_005013, glysoja_005041, glysoja_005150, glysoja_005250, glysoja_005348, glysoja_005381,
glysoja_005418, glysoja_005603, glysoja_005705, glysoja_005839, glysoja_005898, glysoja_006029, glysoja_006048, glysoja_006076, glysoja_006322, glysoja_006324, glysoja_006345, glysoja_006367, glysoja_006374, glysoja_006422, glysoja_006560, glysoja_006727, glysoja_006760, glysoja_006795, glysoja_006806, glysoja_006851, glysoja_007175, glysoja_007180, glysoja_007187, glysoja_007223, glysoja_007485,
glysoja_007502, glysoja_007512, glysoja_007553, glysoja_007554, glysoja_007601, glysoja_007629, glysoja_007657, glysoja_007663, glysoja_007671, glysoja_007704, glysoja_007783, glysoja_007791, glysoja_007878, glysoja_008008, glysoja_008010, glysoja_008014, glysoja_008033, glysoja_008090, glysoja_008094, glysoja_008399, glysoja_008405, glysoja_008555, glysoja_008570, glysoja_008577, glysoja_008678,
glysoja_008773, glysoja_008789, glysoja_008841, glysoja_008917, glysoja_009008, glysoja_009136, glysoja_009208, glysoja_009214, glysoja_009288, glysoja_009289, glysoja_009302, glysoja_009499, glysoja_009601, glysoja_009660, glysoja_009903, glysoja_009927, glysoja_009997, glysoja_010122, glysoja_010190, glysoja_010659, glysoja_010689, glysoja_010692, glysoja_010709, glysoja_010825, glysoja_010833,
glysoja_010841, glysoja_010927, glysoja_011027, glysoja_011109, glysoja_011147, glysoja_011202, glysoja_011488, glysoja_011550, glysoja_011564, glysoja_011626, glysoja_011643, glysoja_011745, glysoja_011782, glysoja_011806, glysoja_011815, glysoja_011906, glysoja_011935, glysoja_011947, glysoja_012262, glysoja_012281, glysoja_012284, glysoja_012336, glysoja_012476, glysoja_012537, glysoja_012570,
glysoja_012587, glysoja_012759, glysoja_012788, glysoja_012818, glysoja_012921, glysoja_012929, glysoja_012975, glysoja_013172, glysoja_013259, glysoja_013272, glysoja_013333, glysoja_013340, glysoja_013461, glysoja_013725, glysoja_013753, glysoja_013772, glysoja_013804, glysoja_013851, glysoja_013896, glysoja_014062, glysoja_014097, glysoja_014185, glysoja_014361, glysoja_014444, glysoja_014588,
glysoja_014613, glysoja_014658, glysoja_014684, glysoja_014688, glysoja_014706, glysoja_014757, glysoja_014783, glysoja_014807, glysoja_014870, glysoja_014884, glysoja_014964, glysoja_014969, glysoja_014999, glysoja_015011, glysoja_015024, glysoja_015134, glysoja_015159, glysoja_015254, glysoja_015307, glysoja_015316, glysoja_015375, glysoja_015376, glysoja_015402, glysoja_015447, glysoja_015457,
glysoja_015562, glysoja_015680, glysoja_015727, glysoja_015744, glysoja_015775, glysoja_015918, glysoja_015982, glysoja_016071, glysoja_016092, glysoja_016107, glysoja_016159, glysoja_016254, glysoja_016275, glysoja_016300, glysoja_016314, glysoja_016372, glysoja_016375, glysoja_016376, glysoja_016438, glysoja_016489, glysoja_016531, glysoja_016612, glysoja_016778, glysoja_016899, glysoja_017191,
glysoja_017227, glysoja_017268, glysoja_017292, glysoja_017322, glysoja_017418, glysoja_017426, glysoja_017567, glysoja_017712, glysoja_017820, glysoja_017830, glysoja_017882, glysoja_017968, glysoja_018011, glysoja_018084, glysoja_018090, glysoja_018158, glysoja_018213, glysoja_018508, glysoja_018544, glysoja_018601, glysoja_018611, glysoja_018707, glysoja_018723, glysoja_018724, glysoja_018860,
glysoja_018960, glysoja_019058, glysoja_019190, glysoja_019240, glysoja_019342, glysoja_019351, glysoja_019353, glysoja_019394, glysoja_019426, glysoja_019430, glysoja_019452, glysoja_019481, glysoja_019599, glysoja_019655, glysoja_019658, glysoja_019754, glysoja_019823, glysoja_019857, glysoja_019998, glysoja_020005, glysoja_020095, glysoja_020226, glysoja_020237, glysoja_020329, glysoja_020353,
glysoja_020418, glysoja_020482, glysoja_020485, glysoja_020553, glysoja_020587, glysoja_020673, glysoja_020688, glysoja_020739, glysoja_020814, glysoja_020936, glysoja_020954, glysoja_020958, glysoja_021151, glysoja_021183, glysoja_021286, glysoja_021295, glysoja_021372, glysoja_021382, glysoja_021433, glysoja_021453, glysoja_021553, glysoja_021597, glysoja_021669, glysoja_021873, glysoja_021925,
glysoja_021928, glysoja_021930, glysoja_022037, glysoja_022044, glysoja_022045, glysoja_022067, glysoja_022281, glysoja_022420, glysoja_022462, glysoja_022491, glysoja_022629, glysoja_022721, glysoja_022808, glysoja_022819, glysoja_022830, glysoja_022922, glysoja_022929, glysoja_022988, glysoja_023160, glysoja_023170, glysoja_023238, glysoja_023345, glysoja_023534, glysoja_023552, glysoja_023630,
glysoja_023634, glysoja_023704, glysoja_023705, glysoja_023735, glysoja_023995, glysoja_024186, glysoja_024250, glysoja_024417, glysoja_024492, glysoja_024582, glysoja_024671, glysoja_024848, glysoja_024867, glysoja_024885, glysoja_024965, glysoja_024966, glysoja_024972, glysoja_025191, glysoja_025198, glysoja_025376, glysoja_025377, glysoja_025419, glysoja_025437, glysoja_025439, glysoja_025766,
glysoja_025828, glysoja_025878, glysoja_025931, glysoja_025958, glysoja_026001, glysoja_026200, glysoja_026218, glysoja_026479, glysoja_026520, glysoja_026522, glysoja_026739, glysoja_026782, glysoja_026783, glysoja_026787, glysoja_026962, glysoja_027034, glysoja_027043, glysoja_027074, glysoja_027252, glysoja_027322, glysoja_027369, glysoja_027454, glysoja_027491, glysoja_027493, glysoja_027550,
glysoja_027621, glysoja_027635, glysoja_027673, glysoja_027711, glysoja_027805, glysoja_027828, glysoja_027882, glysoja_027946, glysoja_028340, glysoja_028559, glysoja_028828, glysoja_028837, glysoja_028875, glysoja_028891, glysoja_029006, glysoja_029038, glysoja_029128, glysoja_029258, glysoja_029260, glysoja_029277, glysoja_029348, glysoja_029357, glysoja_029399, glysoja_029432, glysoja_029596,
glysoja_029652, glysoja_029663, glysoja_029728, glysoja_029743, glysoja_029758, glysoja_029802, glysoja_029873, glysoja_030236, glysoja_030248, glysoja_030271, glysoja_030339, glysoja_030368, glysoja_030373, glysoja_030546, glysoja_030870, glysoja_031157, glysoja_031263, glysoja_031330, glysoja_031374, glysoja_031403, glysoja_031431, glysoja_031521, glysoja_031572, glysoja_031643, glysoja_031644,
glysoja_031712, glysoja_031813, glysoja_031816, glysoja_031893, glysoja_031898, glysoja_031973, glysoja_032038, glysoja_032067, glysoja_032094, glysoja_032105, glysoja_032126, glysoja_032149, glysoja_032166, glysoja_032318, glysoja_032365, glysoja_032567, glysoja_032670, glysoja_032706, glysoja_032726, glysoja_032743, glysoja_032764, glysoja_032839, glysoja_033043, glysoja_033060, glysoja_033221,
glysoja_033222, glysoja_033371, glysoja_033384, glysoja_033448, glysoja_033609, glysoja_033627, glysoja_033699, glysoja_033716, glysoja_033731, glysoja_033773, glysoja_033892, glysoja_033948, glysoja_034086, glysoja_034228, glysoja_034276, glysoja_034316, glysoja_034320, glysoja_034368, glysoja_034553, glysoja_034641, glysoja_034703, glysoja_034710, glysoja_034719, glysoja_034755, glysoja_034775,
glysoja_034836, glysoja_034984, glysoja_035031, glysoja_035131, glysoja_035191, glysoja_035198, glysoja_035265, glysoja_035287, glysoja_035320, glysoja_035348, glysoja_035455, glysoja_035583, glysoja_035705, glysoja_035844, glysoja_035887, glysoja_035894, glysoja_036045, glysoja_036087, glysoja_036088, glysoja_036152, glysoja_036619, glysoja_036629, glysoja_036789, glysoja_036824, glysoja_036887,
glysoja_036993, glysoja_037002, glysoja_037191, glysoja_037285, glysoja_037558, glysoja_037582, glysoja_037606, glysoja_037657, glysoja_037745, glysoja_037794, glysoja_037801, glysoja_037904, glysoja_038011, glysoja_038056, glysoja_038128, glysoja_038147, glysoja_038270, glysoja_038294, glysoja_038332, glysoja_038382, glysoja_038408, glysoja_038731, glysoja_038749, glysoja_038757, glysoja_038782,
glysoja_038904, glysoja_039011, glysoja_039017, glysoja_039130, glysoja_039283, glysoja_039284, glysoja_039439, glysoja_039448, glysoja_039510, glysoja_039511, glysoja_039563, glysoja_039733, glysoja_039779, glysoja_039851, glysoja_040060, glysoja_040122, glysoja_040153, glysoja_040230, glysoja_040254, glysoja_040309, glysoja_040324, glysoja_040436, glysoja_040515, glysoja_040539, glysoja_040743,
glysoja_040943, glysoja_040994, glysoja_040997, glysoja_041093, glysoja_041138, glysoja_041216, glysoja_041248, glysoja_041437, glysoja_041444, glysoja_041445, glysoja_041569, glysoja_041704, glysoja_041706, glysoja_041811, glysoja_041987, glysoja_041991, glysoja_042041, glysoja_042123, glysoja_042129, glysoja_042142, glysoja_042271, glysoja_042330, glysoja_042457, glysoja_042487, glysoja_042560,
glysoja_042565, glysoja_042687, glysoja_042858, glysoja_042922, glysoja_042931, glysoja_042997, glysoja_043007, glysoja_043350, glysoja_043389, glysoja_043630, glysoja_043664, glysoja_043882, glysoja_043924, glysoja_043950, glysoja_044094, glysoja_044162, glysoja_044221, glysoja_044270, glysoja_044271, glysoja_044281, glysoja_044325, glysoja_044380, glysoja_044560, glysoja_044622, glysoja_044627,
glysoja_044635, glysoja_044649, glysoja_044790, glysoja_044910, glysoja_045016, glysoja_045046, glysoja_045140, glysoja_045225, glysoja_045280, glysoja_045390, glysoja_045402, glysoja_045430, glysoja_045602, glysoja_045666, glysoja_045672, glysoja_045680, glysoja_045728, glysoja_045748, glysoja_045775, glysoja_045791, glysoja_045914, glysoja_046042, glysoja_046112, glysoja_046236, glysoja_046249,
glysoja_046253, glysoja_046362, glysoja_046363, glysoja_046425, glysoja_046482, glysoja_046507, glysoja_046520, glysoja_046523, glysoja_046601, glysoja_046715, glysoja_046822, glysoja_046845, glysoja_046931, glysoja_046993, glysoja_047024, glysoja_047068, glysoja_047141, glysoja_047222, glysoja_047232, glysoja_047246, glysoja_047315, glysoja_047569, glysoja_047781, glysoja_047817, glysoja_047869,
glysoja_048043, glysoja_048099, glysoja_048104, glysoja_048314, glysoja_048351, glysoja_048379, glysoja_048418, glysoja_048423, glysoja_048439, glysoja_048456, glysoja_048528, glysoja_048699, glysoja_048711, glysoja_048727, glysoja_048773, glysoja_048800, glysoja_048863, glysoja_048864, glysoja_049166, glysoja_049175, glysoja_049321, glysoja_049428, glysoja_049506, glysoja_049543, glysoja_049578,
glysoja_049579, glysoja_049738, glysoja_049858, glysoja_049918, glysoja_050008, glysoja_050179, glysoja_050280, glysoja_050330, glysoja_050331, glysoja_050336
